amino acid metabolism > degradation
Eucalyptus grandis, MapMan bin assignment (MapMan 3, Phytozome 201)

Identifier: 13.2
Parent bin: amino acid metabolism
Child terms with annotated genes: amino acid metabolism > degradation > glutamate family (9); amino acid metabolism > degradation > aspartate family (19); amino acid metabolism > degradation > branched chain group (17); amino acid metabolism > degradation > serine-glycine-cysteine group (8); amino acid metabolism > degradation > aromatic aa (37); amino acid metabolism > degradation > histidine (2)

amino acid metabolism > degradation > glutamate family (9):
LOC104419202, LOC104422071, LOC104427439, LOC104433651, LOC104444370, LOC104444822, LOC104444835, urea, XM_030625205.1

amino acid metabolism > degradation > aspartate family (19):
2-aminoadipic acid, EUGRSUZ_A01589, EUGRSUZ_F00749, EUGRSUZ_H03174, EUGRSUZ_L03428, glutarate, LOC104414589, LOC104414593, LOC104414596, LOC104421003, LOC104436244, LOC104437949, LOC104438247, LOC104440774, LOC104441613, LOC104449586, methylglyoxal, XM_030635863.1, XM_030646313.1

amino acid metabolism > degradation > branched chain group (17):
EUGRSUZ_D00129 EUGRSUZ_D00258 EUGRSUZ_H01417 EUGRSUZ_H01447 EUGRSUZ_H01451 EUGRSUZ_I02605 LOC104418112 LOC104422272 LOC104425091 LOC104426874 LOC104432853 LOC104443925 LOC104453195 LOC104456056 LOC104456964 XM_030631235.1 XM_030651388.1

amino acid metabolism > degradation > serine-glycine-cysteine group (8):
EUGRSUZ_E03909 EUGRSUZ_L02773 glycerate LOC104415370 LOC104437845 LOC104450729 LOC104451026 XM_030634923.1

amino acid metabolism > degradation > aromatic aa (37):
XM_030634476.1, LOC104429125, EUGRSUZ_C01444, EUGRSUZ_L01029, LOC104425051, XM_030636190.1, EUGRSUZ_L03266, LOC104420920, LOC104429128, LOC104429713, LOC104428575, LOC104440906, LOC104444446, LOC104455782, LOC104448502, LOC104436625, LOC104456865, LOC104444523, LOC104418243, LOC104440877, XM_030626809.1, XM_030633771.1, EUGRSUZ_C04134, LOC104420919, LOC104438619,
EUGRSUZ_E01732, EUGRSUZ_F04446, LOC104455781, LOC104437570, EUGRSUZ_C02530, LOC104444518, LOC104456115, EUGRSUZ_E01731, LOC104438622, LOC104448486, EUGRSUZ_E01738, LOC104444522

amino acid metabolism > degradation > histidine (2):
EUGRSUZ_F04254 EUGRSUZ_L03344
